Organism: Mus musculus (translated from human by orthology)
Evidence: text mining, prediction, high-throughput screens or automatic expansion of pathway diagrams; not curated as such by hand

Text-mined or predicted regulation:
- Transcription factors without a cited paper, each regulates transcription of [this gene product]: Ar, Ctcf, Egr1, Fos, Foxa1, Gata2, Hnf4a, Stat1, Tfap2c [PAZAR, DoRothEA confidence D]

Target: Adam32
Identifier: Q8K410
Protein name: Disintegrin and metalloproteinase domain-containing protein 32